DTTP biosynthesis in Vibrio nereis

Class: Pyrimidine metabolism. Proteins placed by automatic annotation (unreviewed entries).

Member: thymidylate synthase (EC 2.1.1.45). Genes: thyA (AKJ17_02010, A0A0M0HSD5)
  dUMP + (6R)-5,10-methylene-5,6,7,8-tetrahydrofolate = 7,8-dihydrofolate + dTMP [RHEA:12104]
